A KEGG organism pathway
Organism: Dickeya lacustris (Prokaryotes > Bacteria > Enterobacteria > Dickeya)
Derived from the reference map by orthology, which does not show that the pathway is active here.

Reactions
L-Tyrosine => L-Tyrosyl-tRNA(Tyr). ATP + L-Tyrosine + tRNA(Tyr) <=> AMP + Diphosphate + L-Tyrosyl-tRNA(Tyr) (R02918, EC 6.1.1.1). Catalysed by tyrosyl-tRNA synthetase: tyrS (O1Q98_03855).
L-Alanine => L-Alanyl-tRNA. ATP + L-Alanine + tRNA(Ala) <=> AMP + Diphosphate + L-Alanyl-tRNA (R03038, EC 6.1.1.7). Catalysed by alanyl-tRNA synthetase: alaS (O1Q98_07190).
L-Arginine => L-Arginyl-tRNA(Arg). ATP + L-Arginine + tRNA(Arg) <=> AMP + Diphosphate + L-Arginyl-tRNA(Arg) (R03646, EC 6.1.1.19). Catalysed by arginyl-tRNA synthetase: argS (O1Q98_02410).
L-Asparagine => L-Asparaginyl-tRNA(Asn). ATP + L-Asparagine + tRNA(Asn) <=> AMP + Diphosphate + L-Asparaginyl-tRNA(Asn) (R03648, EC 6.1.1.22). Catalysed by asparaginyl-tRNA synthetase: asnS (O1Q98_04115).
L-Cysteine => L-Cysteinyl-tRNA(Cys). ATP + L-Cysteine + tRNA(Cys) <=> AMP + Diphosphate + L-Cysteinyl-tRNA(Cys) (R03650, EC 6.1.1.16). Catalysed by cysteinyl-tRNA synthetase: cysS (O1Q98_06290).
L-Glutamine => Glutaminyl-tRNA. ATP + L-Glutamine + tRNA(Gln) <=> AMP + Diphosphate + Glutaminyl-tRNA (R03652, EC 6.1.1.18). Catalysed by glutaminyl-tRNA synthetase: glnS (O1Q98_17875).
Glycine => Glycyl-tRNA(Gly). ATP + Glycine + tRNA(Gly) <=> AMP + Diphosphate + Glycyl-tRNA(Gly) (R03654, EC 6.1.1.14). Catalysed by glycyl-tRNA synthetase alpha chain: glyQ (O1Q98_12205); glycyl-tRNA synthetase beta chain: glyS (O1Q98_12210).
L-Histidine => L-Histidyl-tRNA(His). ATP + L-Histidine + tRNA(His) <=> AMP + Diphosphate + L-Histidyl-tRNA(His) (R03655, EC 6.1.1.21). Catalysed by histidyl-tRNA synthetase: hisS (O1Q98_06445).
L-Isoleucine => L-Isoleucyl-tRNA(Ile). ATP + L-Isoleucine + tRNA(Ile) <=> AMP + Diphosphate + L-Isoleucyl-tRNA(Ile) (R03656, EC 6.1.1.5). Catalysed by isoleucyl-tRNA synthetase: ileS (O1Q98_14380).
L-Leucine => L-Leucyl-tRNA. ATP + L-Leucine + tRNA(Leu) <=> AMP + Diphosphate + L-Leucyl-tRNA (R03657, EC 6.1.1.4). Catalysed by leucyl-tRNA synthetase: leuS (O1Q98_17755).
L-Lysine => L-Lysyl-tRNA. ATP + L-Lysine + tRNA(Lys) <=> AMP + Diphosphate + L-Lysyl-tRNA (R03658, EC 6.1.1.6). Catalysed by lysyl-tRNA synthetase, class II: lysS (O1Q98_08200).
L-Methionine => L-Methionyl-tRNA. ATP + L-Methionine + tRNA(Met) <=> AMP + Diphosphate + L-Methionyl-tRNA (R03659, EC 6.1.1.10). Catalysed by methionyl-tRNA synthetase: O1Q98_07855.
L-Methionyl-tRNA + 10-Formyltetrahydrofolate <=> Tetrahydrofolate + N-Formylmethionyl-tRNA (R03940, EC 2.1.2.9). Catalysed by methionyl-tRNA formyltransferase: fmt (O1Q98_13770).
L-Phenylalanine => L-Phenylalanyl-tRNA(Phe). ATP + L-Phenylalanine + tRNA(Phe) <=> AMP + Diphosphate + L-Phenylalanyl-tRNA(Phe) (R03660, EC 6.1.1.20). Catalysed by phenylalanyl-tRNA synthetase alpha chain: pheS (O1Q98_03045); phenylalanyl-tRNA synthetase beta chain: pheT (O1Q98_03040).
L-Proline => L-Prolyl-tRNA(Pro). ATP + L-Proline + tRNA(Pro) <=> AMP + Diphosphate + L-Prolyl-tRNA(Pro) (R03661, EC 6.1.1.15). Catalysed by prolyl-tRNA synthetase: proS (O1Q98_15720).
L-Serine => L-Seryl-tRNA(Ser). ATP + L-Serine + tRNA(Ser) <=> AMP + Diphosphate + L-Seryl-tRNA(Ser) (R03662, EC 6.1.1.11). Catalysed by seryl-tRNA synthetase: serS (O1Q98_00720).
L-Threonine => L-Threonyl-tRNA(Thr). ATP + L-Threonine + tRNA(Thr) <=> AMP + Diphosphate + L-Threonyl-tRNA(Thr) (R03663, EC 6.1.1.3). Catalysed by threonyl-tRNA synthetase: thrS (O1Q98_03070).
L-Tryptophan => L-Tryptophanyl-tRNA(Trp). ATP + L-Tryptophan + tRNA(Trp) <=> AMP + Diphosphate + L-Tryptophanyl-tRNA(Trp) (R03664, EC 6.1.1.2). Catalysed by tryptophanyl-tRNA synthetase: trpS (O1Q98_13325).
L-Valine => L-Valyl-tRNA(Val). ATP + L-Valine + tRNA(Val) <=> AMP + Diphosphate + L-Valyl-tRNA(Val) (R03665, EC 6.1.1.9). Catalysed by valyl-tRNA synthetase: O1Q98_09385.
L-Glutamate => L-Glutamyl-tRNA(Glu). tRNA(Glu) + L-Glutamate + ATP <=> L-Glutamyl-tRNA(Glu) + Diphosphate + AMP (R05578, EC 6.1.1.17). Catalysed by glutamyl-tRNA synthetase: gltX (O1Q98_06775).
L-Serine => L-Seryl-tRNA(Sec). ATP + L-Serine + tRNA(Sec) <=> AMP + Diphosphate + L-Seryl-tRNA(Sec) (R08218, EC 6.1.1.11). Catalysed by seryl-tRNA synthetase: serS.

Other genes on the map
O1Q98_06760: tRNA-Ala [K14218]
O1Q98_06765: tRNA-Ala [K14218]
O1Q98_07050: tRNA-Ala [K14218]
O1Q98_12660: tRNA-Ala [K14218]
O1Q98_13825: tRNA-Ala [K14218]
O1Q98_05210: tRNA-Arg [K14219]
O1Q98_05460: tRNA-Arg [K14219]
O1Q98_07165: tRNA-Arg [K14219]
O1Q98_07170: tRNA-Arg [K14219]
O1Q98_07175: tRNA-Arg [K14219]
O1Q98_12870: tRNA-Arg [K14219]
O1Q98_18190: tRNA-Asn [K14220]
O1Q98_18875: tRNA-Asn [K14220]
O1Q98_19550: tRNA-Asn [K14220]
O1Q98_06975: tRNA-Asp [K14221]
O1Q98_07025: tRNA-Asp [K14221]
O1Q98_12675: tRNA-Asp [K14221]
O1Q98_18235: tRNA-Cys [K14222]
O1Q98_17820: tRNA-Gln [K14223]
O1Q98_17830: tRNA-Gln [K14223]
O1Q98_17835: tRNA-Gln [K14223]
O1Q98_10190: tRNA-Glu [K14224]
O1Q98_10380: tRNA-Glu [K14224]
O1Q98_11535: tRNA-Glu [K14224]
O1Q98_15760: tRNA-Glu [K14224]
O1Q98_08190: tRNA-Gly [K14225]
O1Q98_10340: tRNA-Gly [K14225]
O1Q98_13965: tRNA-Gly [K14225]
O1Q98_14065: tRNA-Gly [K14225]
O1Q98_14075: tRNA-Gly [K14225]
O1Q98_18230: tRNA-Gly [K14225]
O1Q98_12875: tRNA-His [K14226]
O1Q98_07055: tRNA-Ile [K14227]
O1Q98_12655: tRNA-Ile [K14227]
O1Q98_13820: tRNA-Ile [K14227]
O1Q98_08315: tRNA-Leu [K14228]
O1Q98_08320: tRNA-Leu [K14228]
O1Q98_08325: tRNA-Leu [K14228]
O1Q98_08465: tRNA-Leu [K14228]
O1Q98_09360: tRNA-Leu [K14228]
O1Q98_12880: tRNA-Leu [K14228]
O1Q98_17840: tRNA-Leu [K14228]
O1Q98_18240: tRNA-Leu [K14228]
O1Q98_06795: tRNA-Lys [K14229]
O1Q98_18090: tRNA-Lys [K14229]
O1Q98_18095: tRNA-Lys [K14229]
O1Q98_18100: tRNA-Lys [K14229]
O1Q98_18205: tRNA-Lys [K14229]
O1Q98_08460: tRNA-Met [K14230]
O1Q98_08580: tRNA-Ile [K14230]
O1Q98_16645: tRNA-Met [K14230]
O1Q98_16650: tRNA-Met [K14230]
O1Q98_17825: tRNA-Met [K14230]
O1Q98_17845: tRNA-Met [K14230]
O1Q98_08910: tRNA-Phe [K14231]
O1Q98_16520: tRNA-Phe [K14231]
O1Q98_00290: tRNA-Pro [K14232]
O1Q98_11380: tRNA-Pro [K14232]
O1Q98_12885: tRNA-Pro [K14232]
O1Q98_02460: tRNA-Ser [K14233]
O1Q98_04460: tRNA-Ser [K14233]
O1Q98_06200: tRNA-Ser [K14233]
O1Q98_07180: tRNA-Ser [K14233]
O1Q98_19560: tRNA-Ser [K14233]
O1Q98_07035: tRNA-Thr [K14234]
O1Q98_10335: tRNA-Thr [K14234]
O1Q98_10350: tRNA-Thr [K14234]
O1Q98_16050: tRNA-Thr [K14234]
O1Q98_12680: tRNA-Trp [K14235]
O1Q98_02145: tRNA-Tyr [K14236]
O1Q98_10345: tRNA-Tyr [K14236]
O1Q98_03930: tRNA-Val [K14237]
O1Q98_03935: tRNA-Val [K14237]
O1Q98_06780: tRNA-Val [K14237]
O1Q98_06785: tRNA-Val [K14237]
O1Q98_06790: tRNA-Val [K14237]

The pathway described above: Aminoacyl-tRNA biosynthesis - Dickeya lacustris
KEGG pathway dlc00970
Class: Genetic Information Processing > Translation
